Bacterial chemotaxis - Paucimonas lemoignei
KEGG pathway plg02030
Organism: Paucimonas lemoignei (Prokaryotes > Bacteria > Betaproteobacteria > Paucimonas)
Genes are placed on KEGG's reference pathway by orthology. The organism may not use every step.
Class: Cellular Processes > Cell motility

Chemotaxis is the process by which cells sense chemical gradients in their environment and then move towards more favorable conditions. In chemotaxis, events at the receptors control autophosphorylation of the CheA histidine kinase, and the phosphohistidine is the substrate for the response regulator CheY, which catalyzes the transfer of the phosphoryl group to a conserved aspartate. The resulting CheY-P can interact with the switch mechanism in the motor. This interaction causes a change in behavior, such as in direction or speed of rotation of flagella.

## Interactions and regulation (reference wiring, genes placed by orthology)
  cheA_2/cheA_3 activates cheY_1/cheY_2, cheB_2/cheB_3/cheB1 and cheV_1/cheV_2/cheV_3 by phosphorylation.
  cheB_2/cheB_3/cheB1 activates and inhibits bdlA_2 group (bdlA_2, hlyB7_2, mcpB_11, mcpB_12, trg_7) and aer by demethylation.
  aer activates cheA_2/cheA_3.
  bdlA_2 group activates cheA_2/cheA_3.
  cheY_1/cheY_2 acts indirectly on the complex of fliN + fliM + fliG.
  The complex of fliN + fliM + fliG acts indirectly on motB_1/motB_2.
  cheD activates bdlA_2 group and aer.
  cheR_1/cheR_2/cheR_3 activates and inhibits bdlA_2 group and aer by methylation.
  cheZ inhibits cheY_1/cheY_2 by dephosphorylation.
  fliN inhibits cheY_1/cheY_2 by dephosphorylation.
  D-Ribose activates rbsB.
  Dipeptide activates dppA_1 group (dppA_1, dppA_5, dppA_6, dppA_7, dppA_8).

## Genes
  cheR_1 (NCTC10937_02466): MCP methyltransferase, CheR-type [K00575; EC 2.1.1.80]
  cheR_2 (NCTC10937_02860): protein-glutamate O-methyltransferase [K00575; EC 2.1.1.80]
  cheR_3 (NCTC10937_03841): protein-glutamate O-methyltransferase [K00575; EC 2.1.1.80]
  fliG (NCTC10937_03816): flagellar motor switch protein FliG [K02410]
  fliM (NCTC10937_03807): flagellar motor switch protein FliM [K02416]
  fliN (NCTC10937_03806): flagellar motor switch protein FliN [K02417]
  motB_1 (NCTC10937_00745): chemotaxis protein MotB [K02557]
  motB_2 (NCTC10937_03791): chemotaxis protein MotB [K02557]
  bdlA_2 (NCTC10937_03226): histidine kinase [K03406]
  hlyB7_2 (NCTC10937_03597): hemolysin secretion protein HlyB [K03406]
  mcpB_11 (NCTC10937_03910): methyl-accepting chemotaxis protein [K03406]
  mcpB_12 (NCTC10937_04362): methyl-accepting chemotaxis protein [K03406]
  trg_7 (NCTC10937_04627): histidine kinase, HAMP region: chemotaxis sensory transducer [K03406]
  cheA_2 (NCTC10937_02857): histidine kinase, CheA [K03407; EC 2.7.13.3]
  cheA_3 (NCTC10937_03794): CheW-like protein [K03407; EC 2.7.13.3]
  cheD (NCTC10937_02861): chemotaxis protein CheD [K03411; EC 3.5.1.44]
  cheB_2 (NCTC10937_02467): protein-glutamate methylesterase [K03412; EC 3.1.1.61, 3.5.1.44]
  cheB_3 (NCTC10937_02862): chemotaxis protein CheB [K03412; EC 3.1.1.61, 3.5.1.44]
  cheB1 (NCTC10937_03793): chemotaxis protein CheB [K03412; EC 3.1.1.61, 3.5.1.44]
  cheY_1 (NCTC10937_02855): chemotaxis protein CheY [K03413]
  cheY_2 (NCTC10937_03796): response regulator receiver protein [K03413]
  cheZ (NCTC10937_03795): chemotaxis protein CheZ [K03414]
  cheV_1 (NCTC10937_01194): chemotaxis protein CheV [K03415]
  cheV_2 (NCTC10937_01938): CheW-like domain protein [K03415]
  cheV_3 (NCTC10937_03842): response regulator receiver:CheW-like protein [K03415]
  aer (NCTC10937_00264): aerotaxis receptor Aer [K03776]
  rbsB (NCTC10937_02106): periplasmic binding protein/LacI transcriptional regulator [K10439]
  dppA_1 (NCTC10937_00055): extracellular solute-binding protein [K12368]
  dppA_5 (NCTC10937_04582): peptide ABC transporter substrate-binding protein [K12368]
  dppA_6 (NCTC10937_04583): peptide ABC transporter substrate-binding protein [K12368]
  dppA_7 (NCTC10937_04584): extracellular solute-binding protein [K12368]
  dppA_8 (NCTC10937_04586): extracellular solute-binding protein [K12368]
